(R)-pantothenate biosynthesis in Paenibacillus contaminans

Class: Cofactor biosynthesis. Proteins placed by automatic annotation (unreviewed entries).

Sub-pathway: (R)-pantoate from 3-methyl-2-oxobutanoate
Step 1 of 2: 3-methyl-2-oxobutanoate hydroxymethyltransferase (EC 2.1.2.11). Genes: panB (DQG23_24620, A0A329MEW8)
  (6R)-5,10-methylene-5,6,7,8-tetrahydrofolate + 3-methyl-2-oxobutanoate + H2O = 2-dehydropantoate + (6S)-5,6,7,8-tetrahydrofolate [RHEA:11824]

Sub-pathway: beta-alanine from L-aspartate
Step 1 of 1: aspartate 1-decarboxylase (EC 4.1.1.11). Genes: panD (DQG23_24610, A0A329MFL6), panD (DQG23_09575, A0A329MPQ2)
  L-aspartate + H(+) = beta-alanine + CO2 [RHEA:19497]

Sub-pathway: (R)-pantothenate from (R)-pantoate and beta-alanine
Step 1 of 1: pantoate--beta-alanine ligase (AMP-forming) (EC 6.3.2.1). Genes: panC (DQG23_24615, A0A329MET1)
  (R)-pantoate + beta-alanine + ATP = (R)-pantothenate + AMP + diphosphate + H(+) [RHEA:10912]
